Organism: Triticum dicoccoides
Source: MapMan bin assignment (PLAZA 5.0)

Genes assigned to this bin (2):
- TRIDC2AG065780
- TRIDC2BG070830

MapMan bin: RNA processing > RNA modification > N6-threonylcarbamoylation > KEOPS/EKC threonylcarbamoyl-AMP synthase complex > component PCC1
Identifier: 16.5.2.2.4
Parent bin: RNA processing > RNA modification > N6-threonylcarbamoylation > KEOPS/EKC threonylcarbamoyl-AMP synthase complex
